(R)-pantothenate biosynthesis in Desulfolutivibrio sulfodismutans

Class: Cofactor biosynthesis. Proteins placed by automatic annotation (unreviewed entries).

Sub-pathway: (R)-pantoate from 3-methyl-2-oxobutanoate
Step 1 of 2: 3-methyl-2-oxobutanoate hydroxymethyltransferase (EC 2.1.2.11). Genes: panB (G3N56_13960, A0A7K3NNY9)
  (6R)-5,10-methylene-5,6,7,8-tetrahydrofolate + 3-methyl-2-oxobutanoate + H2O = 2-dehydropantoate + (6S)-5,6,7,8-tetrahydrofolate [RHEA:11824]

Sub-pathway: (R)-pantothenate from (R)-pantoate and beta-alanine
Step 1 of 1: pantoate--beta-alanine ligase (AMP-forming) (EC 6.3.2.1). Genes: panC (G3N56_07570, A0A7K3NK94)
  (R)-pantoate + beta-alanine + ATP = (R)-pantothenate + AMP + diphosphate + H(+) [RHEA:10912]
